Organism: Streptomyces scopuliridis RB72. Proteins placed by automatic annotation (unreviewed entries).

Member: pyridoxal 5'-phosphate synthase (glutamine hydrolyzing) (EC 4.3.3.6). Genes: pdxS (Y717_26440, A0A2T7SVK0)
  aldehydo-D-ribose 5-phosphate + D-glyceraldehyde 3-phosphate + L-glutamine = pyridoxal 5'-phosphate + L-glutamate + phosphate + 3 H2O + H(+) [RHEA:31507]
Member: pyridoxal 5'-phosphate synthase (glutamine hydrolyzing) (EC 4.3.3.6); glutaminase (EC 3.5.1.2). Genes: pdxT (Y717_26445, A0A2T7SVF5)
  aldehydo-D-ribose 5-phosphate + D-glyceraldehyde 3-phosphate + L-glutamine = pyridoxal 5'-phosphate + L-glutamate + phosphate + 3 H2O + H(+) [RHEA:31507]
  L-glutamine + H2O = L-glutamate + NH4(+) [RHEA:15889]

Pathway: pyridoxal 5'-phosphate biosynthesis (cofactor biosynthesis) in Streptomyces scopuliridis RB72.
